XMP biosynthesis via de novo pathway in Corynebacterium uterequi

Class: Purine metabolism. Proteins placed by automatic annotation (unreviewed entries).

Sub-pathway: XMP from IMP
Step 1 of 1: IMP dehydrogenase (EC 1.1.1.205). Genes: guaB (CUTER_02150, A0A0G3HCL0)
  IMP + NAD(+) + H2O = XMP + NADH + H(+) [RHEA:11708]
